ADP-L-glycero-beta-D-manno-heptose biosynthesis in Salmonella enterica subsp. enterica serovar Typhimurium str. 14028S

Class: Nucleotide-sugar biosynthesis. Proteins placed by automatic annotation (unreviewed entries).

Sub-pathway: ADP-L-glycero-beta-D-manno-heptose from D-glycero-beta-D-manno-heptose 7-phosphate
Step 2 of 4: D-glycero-beta-D-manno-heptose 1,7-bisphosphate 7-phosphatase (EC 3.1.3.82). Genes: yaeD (STM14_0290, A0A0F6AX51)
  D-glycero-beta-D-manno-heptose 1,7-bisphosphate + H2O = D-glycero-beta-D-manno-heptose 1-phosphate + phosphate [RHEA:28518]
Step 3 of 4: D-glycero-beta-D-manno-heptose 1-phosphate adenylyltransferase (EC 2.7.7.70); D-glycero-beta-D-manno-heptose-7-phosphate kinase (EC 2.7.1.167). Genes: rfaE (STM14_3876, A0A0F6B6Y2)
  D-glycero-beta-D-manno-heptose 1-phosphate + ATP + H(+) = ADP-D-glycero-beta-D-manno-heptose + diphosphate [RHEA:27465]
  D-glycero-beta-D-manno-heptose 7-phosphate + ATP = D-glycero-beta-D-manno-heptose 1,7-bisphosphate + ADP + H(+) [RHEA:27473]
Step 4 of 4: ADP-glyceromanno-heptose 6-epimerase (EC 5.1.3.20). Genes: rfaD (STM14_4471, A0A0F6B8K7)
  ADP-D-glycero-beta-D-manno-heptose = ADP-L-glycero-beta-D-manno-heptose [RHEA:17577]
